Valine, leucine and isoleucine degradation - Billgrantia tianxiuensis
KEGG pathway htx00280
Organism: Billgrantia tianxiuensis (Prokaryotes > Bacteria > other Gammaproteobacteria > Billgrantia)
Derived from the reference map by orthology, which does not show that the pathway is active here.
Only part of this genome's gene assignments is listed here.
Class: Metabolism > Amino acid metabolism

Leucine degradation, leucine => acetoacetate + acetyl-CoA (module M00036, partly present):
(1) L-Leucine <=> 4-Methyl-2-oxopentanoate. L-Leucine + 2-Oxoglutarate <=> 4-Methyl-2-oxopentanoate + L-Glutamate (R01090, EC 2.6.1.42). Catalysed by branched-chain amino acid aminotransferase: EKK97_10125, EKK97_20125.
(2) 4-Methyl-2-oxopentanoate + Enzyme N6-(lipoyl)lysine => [Dihydrolipoyllysine-residue (2-methylpropanoyl)transferase] S-(3-methylbutanoyl)dihydrolipoyllysine. 4-Methyl-2-oxopentanoate + Thiamin diphosphate <=> 3-Methyl-1-hydroxybutyl-ThPP + CO2 (R07601, EC 1.2.4.4). Catalysed by 2-oxoisovalerate dehydrogenase E1 component subunit alpha: EKK97_11485; 2-oxoisovalerate dehydrogenase E1 component subunit beta: EKK97_11490. Then: 3-Methyl-1-hydroxybutyl-ThPP + Enzyme N6-(lipoyl)lysine <=> [Dihydrolipoyllysine-residue (2-methylpropanoyl)transferase] S-(3-methylbutanoyl)dihydrolipoyllysine + Thiamin diphosphate (R07602, EC 1.2.4.4). Catalysed by 2-oxoisovalerate dehydrogenase E1 component subunit alpha: EKK97_11485; 2-oxoisovalerate dehydrogenase E1 component subunit beta: EKK97_11490.
(3) [Dihydrolipoyllysine-residue (2-methylpropanoyl)transferase] S-(3-methylbutanoyl)dihydrolipoyllysine => 3-Methylbutanoyl-CoA + Enzyme N6-(dihydrolipoyl)lysine. 3-Methylbutanoyl-CoA + Enzyme N6-(dihydrolipoyl)lysine <=> CoA + [Dihydrolipoyllysine-residue (2-methylpropanoyl)transferase] S-(3-methylbutanoyl)dihydrolipoyllysine (R04097, EC 2.3.1.168). Catalysed by 2-oxoisovalerate dehydrogenase E2 component (dihydrolipoyl transacylase): EKK97_11495.
(4) Enzyme N6-(dihydrolipoyl)lysine => Enzyme N6-(lipoyl)lysine. Enzyme N6-(dihydrolipoyl)lysine + NAD+ <=> Enzyme N6-(lipoyl)lysine + NADH + H+ (R07618, EC 1.8.1.4). Catalysed by dihydrolipoyl dehydrogenase: lpdA (EKK97_07645).
(5) From the product of step 3: 3-Methylbutanoyl-CoA => 3-Methylcrotonyl-CoA. 3-Methylbutanoyl-CoA + FAD <=> 3-Methylcrotonyl-CoA + FADH2 (R04095, EC 1.3.8.4, 1.3.8.7). Catalysed by acyl-CoA dehydrogenase: EKK97_17040; isovaleryl-CoA dehydrogenase: EKK97_09635.
(6) 3-Methylcrotonyl-CoA => 3-Methylglutaconyl-CoA. ATP + 3-Methylcrotonyl-CoA + HCO3- <=> ADP + Orthophosphate + 3-Methylglutaconyl-CoA (R04138, EC 6.4.1.4). Catalysed by 3-methylcrotonyl-CoA carboxylase beta subunit: EKK97_09630.
(7) 3-Methylglutaconyl-CoA <=> (S)-3-Hydroxy-3-methylglutaryl-CoA. (S)-3-Hydroxy-3-methylglutaryl-CoA <=> 3-Methylglutaconyl-CoA + H2O (R02085, EC 4.2.1.18). Catalysed by methylglutaconyl-CoA hydratase: EKK97_09625.
(8) (S)-3-Hydroxy-3-methylglutaryl-CoA => Acetoacetate. (S)-3-Hydroxy-3-methylglutaryl-CoA <=> Acetyl-CoA + Acetoacetate (R01360, EC 4.1.3.4). Catalysed by hydroxymethylglutaryl-CoA lyase: EKK97_09615, EKK97_11310.

Further reactions:
* L-Leucine <=> 4-Methyl-2-oxopentanoate. L-Leucine + H2O + NAD+ <=> 4-Methyl-2-oxopentanoate + Ammonia + NADH + H+ (R01088, EC 1.4.1.9). Catalysed by leucine dehydrogenase: EKK97_12105.
* 3-Methyl-2-oxobutanoic acid + Thiamin diphosphate => 2-Methyl-1-hydroxypropyl-ThPP. 3-Methyl-2-oxobutanoic acid + Thiamin diphosphate <=> 2-Methyl-1-hydroxypropyl-ThPP + CO2 (R07599, EC 1.2.4.4). Catalysed by 2-oxoisovalerate dehydrogenase E1 component subunit alpha: EKK97_11485; 2-oxoisovalerate dehydrogenase E1 component subunit beta: EKK97_11490.
* 2-Methyl-1-hydroxypropyl-ThPP + Enzyme N6-(lipoyl)lysine <=> [Dihydrolipoyllysine-residue (2-methylpropanoyl)transferase] S-(2-methylpropanoyl)dihydrolipoyllysine + Thiamin diphosphate (R07600, EC 1.2.4.4). Catalysed by 2-oxoisovalerate dehydrogenase E1 component subunit alpha: EKK97_11485; 2-oxoisovalerate dehydrogenase E1 component subunit beta: EKK97_11490.
* (S)-3-Methyl-2-oxopentanoic acid + Thiamin diphosphate => 2-Methyl-1-hydroxybutyl-ThPP. (S)-3-Methyl-2-oxopentanoic acid + Thiamin diphosphate <=> 2-Methyl-1-hydroxybutyl-ThPP + CO2 (R07603, EC 1.2.4.4). Catalysed by 2-oxoisovalerate dehydrogenase E1 component subunit alpha: EKK97_11485; 2-oxoisovalerate dehydrogenase E1 component subunit beta: EKK97_11490.
* Enzyme N6-(lipoyl)lysine + 2-Methyl-1-hydroxybutyl-ThPP => [Dihydrolipoyllysine-residue (2-methylpropanoyl)transferase] S-(2-methylbutanoyl)dihydrolipoyllysine + Thiamin diphosphate. 2-Methyl-1-hydroxybutyl-ThPP + Enzyme N6-(lipoyl)lysine <=> [Dihydrolipoyllysine-residue (2-methylpropanoyl)transferase] S-(2-methylbutanoyl)dihydrolipoyllysine + Thiamin diphosphate (R07604, EC 1.2.4.4). Catalysed by 2-oxoisovalerate dehydrogenase E1 component subunit alpha: EKK97_11485; 2-oxoisovalerate dehydrogenase E1 component subunit beta: EKK97_11490.
* [Dihydrolipoyllysine-residue (2-methylpropanoyl)transferase] S-(2-methylbutanoyl)dihydrolipoyllysine => (S)-2-Methylbutanoyl-CoA + Enzyme N6-(dihydrolipoyl)lysine. (S)-2-Methylbutanoyl-CoA + Enzyme N6-(dihydrolipoyl)lysine <=> CoA + [Dihydrolipoyllysine-residue (2-methylpropanoyl)transferase] S-(2-methylbutanoyl)dihydrolipoyllysine (R03174, EC 2.3.1.168). Catalysed by 2-oxoisovalerate dehydrogenase E2 component (dihydrolipoyl transacylase): EKK97_11495.
* (S)-2-Methylbutanoyl-CoA => 2-Methylbut-2-enoyl-CoA. (S)-2-Methylbutanoyl-CoA + Acceptor <=> 2-Methylbut-2-enoyl-CoA + Reduced acceptor (R03172, EC 1.3.8.7). Catalysed by acyl-CoA dehydrogenase: EKK97_17040.
* 2-Methylbut-2-enoyl-CoA => (2S,3S)-3-Hydroxy-2-methylbutanoyl-CoA. (2S,3S)-3-Hydroxy-2-methylbutanoyl-CoA <=> 2-Methylbut-2-enoyl-CoA + H2O (R04204, EC 4.2.1.17). Catalysed by 3-hydroxyacyl-CoA dehydrogenase / enoyl-CoA hydratase / 3-hydroxybutyryl-CoA epimerase / enoyl-CoA isomerase: fadB (EKK97_15855).
* (2S,3S)-3-Hydroxy-2-methylbutanoyl-CoA <=> 2-Methylacetoacetyl-CoA. (2S,3S)-3-Hydroxy-2-methylbutanoyl-CoA + NAD+ <=> 2-Methylacetoacetyl-CoA + NADH + H+ (R04203, EC 1.1.1.35). Catalysed by 3-hydroxyacyl-CoA dehydrogenase / enoyl-CoA hydratase / 3-hydroxybutyryl-CoA epimerase / enoyl-CoA isomerase: fadB.
* 2-Methylacetoacetyl-CoA => Propanoyl-CoA + Acetyl-CoA. Propanoyl-CoA + Acetyl-CoA <=> CoA + 2-Methylacetoacetyl-CoA (R00927, EC 2.3.1.16). Catalysed by acetyl-CoA acyltransferase: EKK97_08290, fadA (EKK97_15850), EKK97_21270.
* Acetyl-CoA <=> Acetoacetyl-CoA. 2 Acetyl-CoA <=> CoA + Acetoacetyl-CoA (R00238, EC 2.3.1.16, 2.3.1.9). Catalysed by acetyl-CoA C-acetyltransferase: EKK97_01955, EKK97_08490, EKK97_22020; acetyl-CoA acyltransferase: EKK97_08290, fadA, EKK97_21270.
* [Dihydrolipoyllysine-residue (2-methylpropanoyl)transferase] S-(2-methylpropanoyl)dihydrolipoyllysine => 2-Methylpropanoyl-CoA + Enzyme N6-(dihydrolipoyl)lysine. 2-Methylpropanoyl-CoA + Enzyme N6-(dihydrolipoyl)lysine <=> CoA + [Dihydrolipoyllysine-residue (2-methylpropanoyl)transferase] S-(2-methylpropanoyl)dihydrolipoyllysine (R02662, EC 2.3.1.168). Catalysed by 2-oxoisovalerate dehydrogenase E2 component (dihydrolipoyl transacylase): EKK97_11495.
* 2-Methylpropanoyl-CoA => 2-Methylprop-2-enoyl-CoA. 2-Methylpropanoyl-CoA + Acceptor <=> 2-Methylprop-2-enoyl-CoA + Reduced acceptor (R02661, EC 1.3.8.7). Catalysed by acyl-CoA dehydrogenase: EKK97_17040.
* 2-Methylprop-2-enoyl-CoA => (S)-3-Hydroxyisobutyryl-CoA. 2-Methylprop-2-enoyl-CoA + H2O <=> (S)-3-Hydroxyisobutyryl-CoA (R04224, EC 4.2.1.17). Catalysed by 3-hydroxyacyl-CoA dehydrogenase / enoyl-CoA hydratase / 3-hydroxybutyryl-CoA epimerase / enoyl-CoA isomerase: fadB.
* (S)-3-Hydroxyisobutyrate <=> (S)-Methylmalonate semialdehyde. (S)-3-Hydroxyisobutyrate + NAD+ <=> (S)-Methylmalonate semialdehyde + NADH + H+ (R05066, EC 1.1.1.31). Catalysed by 3-hydroxyisobutyrate dehydrogenase: EKK97_18510, EKK97_18655, EKK97_23040.
* (S)-Methylmalonate semialdehyde => Methylmalonate. (S)-Methylmalonate semialdehyde + NAD+ + H2O <=> Methylmalonate + NADH + H+ (R03869, EC 1.2.1.3). Catalysed by aldehyde dehydrogenase (NAD+): EKK97_16615, EKK97_18660, EKK97_23045.
* Methylmalonate => (R)-Methylmalonyl-CoA. Methylmalonate + CoA + ATP <=> (R)-Methylmalonyl-CoA + AMP + Diphosphate (R03383, EC 6.2.1.-). Catalysed by malonyl-CoA/methylmalonyl-CoA synthetase: EKK97_19015.
* 3-Methylcrotonyl-CoA <=> 3-Hydroxyisovaleryl-CoA. 3-Hydroxyisovaleryl-CoA <=> 3-Methylcrotonyl-CoA + H2O (R04137, EC 4.2.1.17). Catalysed by 3-hydroxyacyl-CoA dehydrogenase / enoyl-CoA hydratase / 3-hydroxybutyryl-CoA epimerase / enoyl-CoA isomerase: fadB.
* Acetoacetate <=> Acetoacetyl-CoA. Succinyl-CoA + Acetoacetate <=> Succinate + Acetoacetyl-CoA (R00410, EC 2.8.3.5). Catalysed by 3-oxoacid CoA-transferase subunit A: EKK97_12220; 3-oxoacid CoA-transferase subunit B: EKK97_08300.
* L-Valine <=> 3-Methyl-2-oxobutanoic acid. L-Valine + 2-Oxoglutarate <=> 3-Methyl-2-oxobutanoic acid + L-Glutamate (R01214, EC 2.6.1.42). Catalysed by branched-chain amino acid aminotransferase: EKK97_10125, EKK97_20125.
* L-Valine <=> 3-Methyl-2-oxobutanoic acid. L-Valine + H2O + NAD+ <=> 3-Methyl-2-oxobutanoic acid + Ammonia + NADH + H+ (R01434, EC 1.4.1.9). Catalysed by leucine dehydrogenase: EKK97_12105.
* 2-Methyl-3-oxopropanoate => Propanoyl-CoA. 2-Methyl-3-oxopropanoate + CoA + NAD+ <=> Propanoyl-CoA + CO2 + NADH + H+ (R00922, EC 1.2.1.27). Catalysed by malonate-semialdehyde dehydrogenase (acetylating) / methylmalonate-semialdehyde dehydrogenase: EKK97_06285, EKK97_10655, EKK97_18950.
* L-Isoleucine <=> (S)-3-Methyl-2-oxopentanoic acid. L-Isoleucine + 2-Oxoglutarate <=> (S)-3-Methyl-2-oxopentanoic acid + L-Glutamate (R02199, EC 2.6.1.42). Catalysed by branched-chain amino acid aminotransferase: EKK97_10125, EKK97_20125.
* L-3-Aminoisobutanoate <=> (S)-Methylmalonate semialdehyde. L-Alanine + (S)-Methylmalonate semialdehyde <=> Pyruvate + L-3-Aminoisobutanoate (R04187, EC 2.6.1.18). Catalysed by beta-alanine--pyruvate transaminase: EKK97_10660.
